A KEGG organism pathway
Organism: Onychostoma macrolepis (Eukaryotes > Animals > Fishes > Cypriniformes)
The steps and any description are KEGG's general ones. This genome's genes are matched to them by orthology.

## Interactions and regulation (reference wiring, genes placed by orthology)
  Key: -> activation, -| inhibition, => induced expression, =| repressed expression, --- binding, -+- dissociation, ..> indirect effect, -/- lost interaction, ... state change.
  vamp1b group (vamp1b, vamp1a, vamp2, vamp3) -> the complex of snap23.1/131523760 [SNAP23]/131523762 [SNAP23] + stx1a group (stx1a, stx1b, stx2a, stx3a, stx2b, stx3b, stx4)
  vamp4 -> the complex of snap23.1/131523760 [SNAP23]/131523762 [SNAP23] + stx1a group
  vamp4 -> the complex of stx16 + stx6 + vti1a/vti1b
  ykt6 -> the complex of vti1a/vti1b + stx8 + stx7l
  bet1/bet1l -> the complex of sec22ba/sec22bb + gosr2 + stx5al/stx5a
  sec22ba/sec22bb -> the complex of bnip1b/bnip1a + use1 + stx18

## Genes
  stx1a (131520816): syntaxin-1A isoform X1 [K04560]
  stx1b (131525503): syntaxin-1B [K08486]
  stx2a (131528307): syntaxin 2a [K08486]
  stx3a (131541894): syntaxin-3 isoform X1 [K08486]
  stx2b (131545533): syntaxin-2 isoform X1 [K08486]
  stx3b (131553085): syntaxin 3b isoform X1 [K08486]
  stx11a (131523495): syntaxin-11a isoform X1 [K08487]
  stx11b.1 (131527247): syntaxin-11b.1 [K08487]
  stx11b.2 (131527263): syntaxin-11b.2 [K08487]
  stx19 (131547190): syntaxin-19 [K08487]
  stx7l (131527134): syntaxin-7 [K08488]
  stx16 (131542899): syntaxin-16 isoform X1 [K08489]
  stx5al (131529306): syntaxin 5A, like [K08490]
  stx5a (131553080): syntaxin-5a [K08490]
  stx17 (131522211): syntaxin-17 [K08491]
  stx18 (131553058): syntaxin-18 [K08492]
  vti1a (131550605): vesicle transport through interaction with t-SNAREs homolog 1A isoform X1 [K08493]
  vti1b (131552676): vesicle transport through interaction with t-SNAREs homolog 1B [K08493]
  gosr1 (131520543): Golgi SNAP receptor complex member 1 [K08495]
  gosr2 (131537849): Golgi SNAP receptor complex member 2 [K08496]
  bnip1b (131528216): vesicle transport protein SEC20 [K08497]
  bnip1a (131553501): vesicle transport protein SEC20 [K08497]
  stx6 (131530827): syntaxin-6 [K08498]
  stx8 (131542071): syntaxin-8 [K08501]
  bet1 (131525641): BET1 homolog [K08504]
  bet1l (131534087): BET1-like protein [K08504]
  use1 (131530466): vesicle transport protein USE1 [K08507]
  snap23.1 (131522987): synaptosome associated protein 23.1 isoform X1 [K08508]
  131523760: synaptosomal-associated protein 23-like [K08508]
  131523762: synaptosomal-associated protein 23-like [K08508]
  snap29 (131545180): synaptosomal-associated protein 29 [K08509]
  vamp1b (131522102): vesicle-associated membrane protein 2 isoform X1 [K08510]
  vamp8 (131540856): vesicle-associated membrane protein 8 [K08512]
  si:ch73-234b20.5 (131548523): vesicle-associated membrane protein 8 [K08512]
  vamp4 (131527486): vesicle-associated membrane protein 4 isoform X1 [K08513]
  vamp5 (131540683): vesicle-associated membrane protein 5 [K08514]
  vamp7 (131552975): vesicle-associated membrane protein 7 [K08515]
  ykt6 (131548201): synaptobrevin homolog YKT6 [K08516]
  sec22ba (131531945): vesicle-trafficking protein SEC22b-A [K08517]
  sec22bb (131545851): vesicle-trafficking protein SEC22b-B [K08517]
  stx4 (131550593): syntaxin-4 [K13502]
  vamp1a (131526049): vesicle associated membrane protein 1a [K13504]
  vamp2 (131548546): vesicle-associated membrane protein 2 [K13504]
  vamp3 (131548911): vesicle-associated membrane protein 3 [K13505]

This pathway is SNARE interactions in vesicular transport - Onychostoma macrolepis.
KEGG pathway omc04130
Class: Genetic Information Processing > Folding, sorting and degradation
